One subsystem of EMBL GEMs Labrenzia alba CECT 5095, a genome-scale metabolic model of Labrenzia alba CECT 5095: 3 reactions and 2 genes.
The model file names no subsystems; reactions are grouped by the subsystem or pathway that their identifiers have in BiGG, VMH, KEGG or MetaCyc, so a group may be only a fragment of its pathway.

1. Decaprenyl synthase, EC 2.5.1.91
   Farnesyl diphosphate + 7 Isopentenyl diphosphate -> 7 Diphosphate + All trans Decaprenyl diphosphate  (cytosol)
   Genes: WP_055121182.1

2. Undecaprenyl-diphosphate synthase
   Isopentenyl diphosphate + All trans Decaprenyl diphosphate -> Diphosphate + Undecaprenyl diphosphate  (cytosol)
   Genes: WP_055121182.1

3. 2C-methyl-D-erythritol 2,4 cyclodiphosphate dehydratase
   2-C-methyl-D-erythritol 2,4-cyclodiphosphate + H+ -> 1-hydroxy-2-methyl-2-(E)-butenyl 4-diphosphate + H2O  (cytosol)
   Genes: WP_055114754.1

Genes: WP_055121182.1, WP_055114754.1

Subsystem: Polyprenyl Metabolism